Naphthalene degradation - Candidatus Koribacter versatilis
KEGG pathway aba00626
Organism: Candidatus Koribacter versatilis (Prokaryotes > Bacteria > Acidobacteriota > Korobacter)
Genes are placed on KEGG's reference pathway by orthology. The organism may not use every step.
Class: Metabolism > Xenobiotics biodegradation and metabolism

Reactions:
* 1-Hydroxymethylnaphthalene => 1-Naphthaldehyde. 1-Hydroxymethylnaphthalene + NAD+ <=> 1-Naphthaldehyde + NADH + H+ (R06917, EC 1.1.1.1). Catalysed by acetaldehyde dehydrogenase / alcohol dehydrogenase: Acid345_0379.
* (2-Naphthyl)methanol => 2-Naphthaldehyde. (2-Naphthyl)methanol + NAD+ <=> 2-Naphthaldehyde + NADH + H+ (R06927, EC 1.1.1.1). Catalysed by acetaldehyde dehydrogenase / alcohol dehydrogenase: Acid345_0379.
